3-deoxy-D-manno-octulosonate biosynthesis in Winogradskyella flava

Class: Carbohydrate biosynthesis. Proteins placed by automatic annotation (unreviewed entries).

Sub-pathway: 3-deoxy-D-manno-octulosonate from D-ribulose 5-phosphate
Step 2 of 3: 3-deoxy-8-phosphooctulonate synthase (EC 2.5.1.55). Genes: kdsA (H7F21_06910, A0A842IRL3)
  D-arabinose 5-phosphate + phosphoenolpyruvate + H2O = 3-deoxy-alpha-D-manno-2-octulosonate-8-phosphate + phosphate [RHEA:14053]
